Organism: Physcomitrium patens
Source: MapMan bin assignment (MapMan 3, cosmoss V1.6)

Genes assigned to this bin (3):
- Pp1s77_21V6.2
- Pp1s77_21V6.1
- Pp1s229_21V6.1

MapMan bin: protein > synthesis > ribosomal protein > prokaryotic > chloroplast > 50S subunit > L28
Identifier: 29.2.1.1.1.2.28
Parent bin: protein > synthesis > ribosomal protein > prokaryotic > chloroplast > 50S subunit
